One subsystem of EMBL GEMs Isoptericola dokdonensis DS 3, a genome-scale metabolic model of Isoptericola dokdonensis DS 3: 4 reactions.
The model file names no subsystems; reactions are grouped by the subsystem or pathway that their identifiers have in BiGG, VMH, KEGG or MetaCyc, so a group may be only a fragment of its pathway.

reaction | equation | compartment | EC | gene rule | PMID
Galactosyltransferase LPS O antigen biosynthesis | Undecaprenyl phosphate + UDPgalactose -> UMP + Undecaprenyl-diphosphate-galactose | cytosol | - | - | -
Rhamnosyl transferase LPS O antigen biosynthesis | DTDP-L-rhamnose + Undecaprenyl-diphosphate-galactose -> DTDP + H+ + Undecaprenyl-diphosphate-galactose-rhamnose | cytosol | - | - | -
Mannosyl transferase LPS O antigen biosynthesis | GDP-D-mannose + Undecaprenyl-diphosphate-galactose-rhamnose -> GDP + H+ + Undecaprenyl-diphosphate-galactose-rhamnose-mannose | cytosol | - | - | -
Abequosyl transferase LPS O antigen biosynthesis | Undecaprenyl-diphosphate-galactose-rhamnose-mannose + CDP-abequose -> CDP + H+ + Undecaprenyl diphosphate galactose-rhamnose-mannose-abequose | cytosol | - | - | -

Subsystem: Lipopolysaccharide Biosynthesis / Recycling